KDO(2)-lipid A biosynthesis in Paracoccus suum

Class: Glycolipid biosynthesis. Proteins placed by automatic annotation (unreviewed entries).

Other members. Genes: acpP (DRW48_15140, A0A344PN78)
